Transcriptional Regulation by NPAS4

Organism: Caenorhabditis elegans
Source: Reactome R-CEL-9634815

Inferred computationally, by protein orthology, from the curated human pathway; names of forms and residue numbers follow that pathway's proteins.

Part of: Generic Transcription Pathway
Contains the pathways:
- NPAS4 regulates expression of target genes

Evidence (PubMed): 26987258, 29915698, 26635026, 29227584, 33335473, 26690124, 19680447, 22194569, 29429933, 14701734, 18815592, 24855953, 29298418, 24024041, 34418347

Genes (sub-pathways included) (2): aha-1, cky-1